Isopentenyl diphosphate biosynthesis via DXP pathway in Klenkia soli

Class: Isoprenoid biosynthesis. Proteins placed by automatic annotation (unreviewed entries).

Sub-pathway: isopentenyl diphosphate from 1-deoxy-D-xylulose 5-phosphate
Step 1 of 6: 1-deoxy-D-xylulose-5-phosphate reductoisomerase (EC 1.1.1.267). Genes: dxr (SAMN05660199_01687, A0A1H0I561)
  2-C-methyl-D-erythritol 4-phosphate + NADP(+) = 1-deoxy-D-xylulose 5-phosphate + NADPH + H(+) [RHEA:13717]
Step 3 of 6: 4-(cytidine 5'-diphospho)-2-C-methyl-D-erythritol kinase (EC 2.7.1.148). Genes: ispE (SAMN05660199_01858, A0A1H0J4H3)
  4-CDP-2-C-methyl-D-erythritol + ATP = 4-CDP-2-C-methyl-D-erythritol 2-phosphate + ADP + H(+) [RHEA:18437]
Step 4 of 6: 2-C-methyl-D-erythritol 2,4-cyclodiphosphate synthase (EC 4.6.1.12). Genes: ispF (SAMN05660199_02884, A0A1H0NLA1)
  4-CDP-2-C-methyl-D-erythritol 2-phosphate = 2-C-methyl-D-erythritol 2,4-cyclic diphosphate + CMP [RHEA:23864]
Step 5 of 6: (E)-4-hydroxy-3-methylbut-2-enyl-diphosphate synthase (flavodoxin) (EC 1.17.7.3). Genes: ispG (SAMN05660199_01689, A0A1H0I5Y4)
  (2E)-4-hydroxy-3-methylbut-2-enyl diphosphate + oxidized [flavodoxin] + H2O + 2 H(+) = 2-C-methyl-D-erythritol 2,4-cyclic diphosphate + reduced [flavodoxin] [RHEA:43604]
Step 6 of 6: 4-hydroxy-3-methylbut-2-enyl diphosphate reductase (EC 1.17.7.4). Genes: ispH (SAMN05660199_00306, A0A1H0CH34)
  isopentenyl diphosphate + 2 oxidized [2Fe-2S]-[ferredoxin] + H2O = (2E)-4-hydroxy-3-methylbut-2-enyl diphosphate + 2 reduced [2Fe-2S]-[ferredoxin] + 2 H(+) [RHEA:24488]
  dimethylallyl diphosphate + 2 oxidized [2Fe-2S]-[ferredoxin] + H2O = (2E)-4-hydroxy-3-methylbut-2-enyl diphosphate + 2 reduced [2Fe-2S]-[ferredoxin] + 2 H(+) [RHEA:24825]
